# GSMUA_Achr5G10250_001 targets (part 4 of 11)

Organism: Musa acuminata
Source: PlantRegMap
Method: promoter scan with the factor's binding motif, no further support

Genes with the motif in their promoter, continued:
GSMUA_Achr10G29230_001, GSMUA_Achr9G03130_001, GSMUA_Achr4G15970_001, GSMUA_Achr8G27400_001, GSMUA_Achr11G25800_001, GSMUA_Achr3G20900_001, GSMUA_Achr7G21340_001, GSMUA_Achr2G01300_001, GSMUA_Achr9G25100_001, GSMUA_Achr3G17090_001, GSMUA_Achr8G04610_001, GSMUA_Achr10G22900_001, GSMUA_Achr8G06730_001, GSMUA_Achr2G08870_001, GSMUA_Achr4G16280_001, GSMUA_Achr11G24640_001, GSMUA_Achr7G02180_001, GSMUA_Achr11G26072_001, GSMUA_Achr10G09190_001, GSMUA_Achr2G01060_001, GSMUA_Achr7G23960_001, GSMUA_Achr11G12860_001, GSMUA_Achr2G01090_001, GSMUA_Achr7G12300_001, GSMUA_Achr3G02430_001,
GSMUA_Achr1G14480_001, GSMUA_Achr5G12650_001, GSMUA_Achr2G18620_001, GSMUA_Achr4G27290_001, GSMUA_Achr8G08710_001, GSMUA_Achr8G00300_001, GSMUA_Achr6G22030_001, GSMUA_Achr1G16110_001, GSMUA_Achr7G10320_001, GSMUA_Achr2G23180_001, GSMUA_Achr4G16200_001, GSMUA_Achr7G20930_001, GSMUA_Achr1G10230_001, GSMUA_Achr1G23280_001, GSMUA_Achr11G04220_001, GSMUA_Achr8G19370_001, GSMUA_Achr1G25100_001, GSMUA_Achr10G16040_001, GSMUA_Achr6G24940_001, GSMUA_Achr1G11910_001, GSMUA_Achr6G07650_001, GSMUA_Achr2G11352_001, GSMUA_Achr2G01020_001, GSMUA_Achr11G13490_001, GSMUA_Achr7G01700_001,
GSMUA_Achr11G15700_001, GSMUA_Achr11G24440_001, GSMUA_Achr7G08900_001, GSMUA_Achr9G30630_001, GSMUA_Achr2G12890_001, GSMUA_AchrUn_randomG14940_001, GSMUA_Achr8G06310_001, GSMUA_AchrUn_randomG22900_001, GSMUA_Achr9G05390_001, GSMUA_Achr4G32180_001, GSMUA_Achr5G18420_001, GSMUA_AchrUn_randomG12700_001, GSMUA_Achr8G08010_001, GSMUA_Achr8G03890_001, GSMUA_Achr1G01350_001, GSMUA_Achr11G17320_001, GSMUA_AchrUn_randomG02170_001, GSMUA_Achr7G27470_001, GSMUA_Achr10G22630_001, GSMUA_Achr11G07620_001, GSMUA_Achr4G20710_001, GSMUA_Achr8G12600_001, GSMUA_Achr7G25760_001, GSMUA_Achr6G18960_001, GSMUA_Achr1G00160_001,
GSMUA_Achr6G35830_001, GSMUA_Achr2G11330_001, GSMUA_Achr4G20313_001, GSMUA_Achr4G28910_001, GSMUA_Achr4G22710_001, GSMUA_Achr9G07040_001, GSMUA_Achr11G23200_001, GSMUA_Achr3G23710_001, GSMUA_AchrUn_randomG20652_001, GSMUA_Achr5G15980_001, GSMUA_Achr5G00640_001, GSMUA_Achr3G13100_001, GSMUA_Achr6G21570_001, GSMUA_Achr1G04380_001, GSMUA_Achr2G22220_001, GSMUA_Achr8G18200_001, GSMUA_Achr1G06720_001, GSMUA_Achr5G14400_001, GSMUA_Achr7G06460_001, GSMUA_AchrUn_randomG10360_001, GSMUA_Achr8G20140_001, GSMUA_Achr6G36800_001, GSMUA_Achr10G31050_001, GSMUA_Achr11G15890_001, GSMUA_Achr10G16530_001,
GSMUA_Achr6G07610_001, GSMUA_Achr1G19650_001, GSMUA_Achr3G21730_001, GSMUA_Achr5G09450_001, GSMUA_Achr4G30130_001, GSMUA_Achr8G23920_001, GSMUA_Achr8G11880_001, GSMUA_Achr10G31040_001, GSMUA_Achr6G15080_001, GSMUA_Achr6G15670_001, GSMUA_Achr7G00170_001, GSMUA_Achr6G02040_001, GSMUA_Achr10G06500_001, GSMUA_AchrUn_randomG27690_001, GSMUA_Achr6G00050_001, GSMUA_Achr6G31150_001, GSMUA_Achr5G26670_001, GSMUA_Achr6G02150_001, GSMUA_Achr5G01170_001, GSMUA_Achr5G08290_001, GSMUA_Achr9G24910_001, GSMUA_Achr6G15240_001, GSMUA_Achr3G12490_001, GSMUA_Achr4G07380_001, GSMUA_Achr1G13380_001,
GSMUA_Achr7G06320_001, GSMUA_Achr11G18970_001, GSMUA_Achr8G19470_001, GSMUA_Achr4G02590_001, GSMUA_Achr8G23810_001, GSMUA_AchrUn_randomG15880_001, GSMUA_Achr10G29060_001, GSMUA_Achr8G34130_001, GSMUA_Achr7G03200_001, GSMUA_Achr3G20500_001, GSMUA_Achr11G09350_001, GSMUA_Achr5G22720_001, GSMUA_AchrUn_randomG16990_001, GSMUA_Achr3G26580_001, GSMUA_AchrUn_randomG02260_001, GSMUA_Achr5G06810_001, GSMUA_Achr2G02450_001, GSMUA_Achr9G15600_001, GSMUA_Achr5G10730_001, GSMUA_Achr6G35190_001, GSMUA_Achr5G16000_001, GSMUA_Achr11G05790_001, GSMUA_Achr3G20300_001, GSMUA_Achr2G11900_001, GSMUA_Achr1G22410_001,
GSMUA_Achr2G15560_001, GSMUA_Achr11G09050_001, GSMUA_Achr3G31510_001, GSMUA_Achr2G13610_001, GSMUA_Achr6G21680_001, GSMUA_AchrUn_randomG00860_001, GSMUA_Achr9G21920_001, GSMUA_Achr7G23770_001, GSMUA_Achr2G03632_001, GSMUA_Achr9G03020_001, GSMUA_Achr11G13080_001, GSMUA_Achr8G24890_001, GSMUA_Achr5G21320_001, GSMUA_Achr7G12930_001, GSMUA_Achr5G14220_001, GSMUA_Achr2G14010_001, GSMUA_Achr6G32820_001, GSMUA_Achr4G07370_001, GSMUA_Achr1G19170_001, GSMUA_Achr4G06440_001, GSMUA_Achr10G26000_001, GSMUA_Achr2G19920_001, GSMUA_Achr3G04240_001, GSMUA_Achr9G12643_001, GSMUA_Achr4G24990_001,
GSMUA_Achr8G13870_001, GSMUA_Achr4G16020_001, GSMUA_Achr4G27370_001, GSMUA_Achr10G03130_001, GSMUA_Achr11G07960_001, GSMUA_Achr11G09680_001, GSMUA_Achr5G02190_001, GSMUA_Achr7G17330_001, GSMUA_Achr9G07010_001, GSMUA_Achr5G07870_001, GSMUA_Achr3G20200_001, GSMUA_Achr8G13360_001, GSMUA_Achr8G07710_001, GSMUA_Achr11G08450_001, GSMUA_Achr6G08560_001, GSMUA_AchrUn_randomG17880_001, GSMUA_Achr2G03770_001, GSMUA_Achr3G27470_001, GSMUA_Achr8G18880_001, GSMUA_Achr10G22020_001, GSMUA_Achr6G09310_001, GSMUA_Achr9G09740_001, GSMUA_Achr7G11040_001, GSMUA_Achr11G21540_001, GSMUA_Achr5G02830_001,
GSMUA_AchrUn_randomG05600_001, GSMUA_Achr3G13390_001, GSMUA_Achr4G08700_001, GSMUA_Achr2G06030_001, GSMUA_Achr11G01090_001, GSMUA_Achr1G02910_001, GSMUA_Achr10G28620_001, GSMUA_Achr8G30420_001, GSMUA_Achr5G26310_001, GSMUA_Achr8G15440_001, GSMUA_Achr9G13990_001, GSMUA_Achr2G10470_001, GSMUA_AchrUn_randomG23880_001, GSMUA_Achr4G13630_001, GSMUA_Achr5G17730_001, GSMUA_Achr11G09840_001, GSMUA_Achr4G26420_001, GSMUA_Achr5G25720_001, GSMUA_Achr5G04180_001, GSMUA_AchrUn_randomG12040_001, GSMUA_AchrUn_randomG19370_001, GSMUA_Achr10G09140_001, GSMUA_Achr6G36610_001, GSMUA_Achr7G25310_001, GSMUA_Achr10G20700_001,
GSMUA_Achr1G13500_001, GSMUA_Achr2G16320_001, GSMUA_Achr8G25490_001, GSMUA_Achr11G12990_001, GSMUA_Achr6G18410_001, GSMUA_Achr4G15612_001, GSMUA_Achr11G25880_001, GSMUA_Achr8G14770_001, GSMUA_Achr4G20290_001, GSMUA_Achr9G24410_001, GSMUA_Achr2G04160_001, GSMUA_Achr10G27930_001, GSMUA_Achr5G04210_001, GSMUA_Achr5G13940_001, GSMUA_Achr5G02290_001, GSMUA_Achr11G20110_001, GSMUA_Achr4G12320_001, GSMUA_Achr11G01350_001, GSMUA_Achr3G06810_001, GSMUA_Achr4G20570_001, GSMUA_Achr8G23830_001, GSMUA_AchrUn_randomG17390_001, GSMUA_Achr3G10000_001, GSMUA_Achr2G12440_001, GSMUA_Achr9G08420_001,
GSMUA_Achr1G09610_001, GSMUA_Achr8G05510_001, GSMUA_Achr2G06650_001, GSMUA_Achr8G12090_001, GSMUA_Achr10G29210_001, GSMUA_Achr7G05910_001, GSMUA_Achr1G02820_001, GSMUA_Achr11G10920_001, GSMUA_Achr3G17750_001, GSMUA_Achr4G30980_001, GSMUA_Achr3G18940_001, GSMUA_AchrUn_randomG06150_001, GSMUA_Achr1G23960_001, GSMUA_Achr6G07060_001, GSMUA_Achr5G10030_001, GSMUA_Achr8G25770_001, GSMUA_Achr6G33010_001, GSMUA_Achr4G08900_001, GSMUA_Achr11G20590_001, GSMUA_Achr9G20770_001, GSMUA_Achr3G18880_001, GSMUA_Achr3G14270_001, GSMUA_Achr6G16713_001, GSMUA_Achr8G11800_001, GSMUA_Achr1G05110_001,
GSMUA_Achr2G06290_001, GSMUA_Achr7G07800_001, GSMUA_Achr6G31592_001, GSMUA_Achr8G14570_001, GSMUA_Achr8G28560_001, GSMUA_Achr11G01010_001, GSMUA_Achr6G16140_001, GSMUA_Achr4G28360_001, GSMUA_Achr5G14350_001, GSMUA_Achr1G17750_001, GSMUA_Achr10G08730_001, GSMUA_Achr9G02020_001, GSMUA_Achr3G20220_001, GSMUA_Achr6G09510_001, GSMUA_Achr6G10020_001, GSMUA_Achr8G25790_001, GSMUA_Achr9G26510_001, GSMUA_Achr10G12010_001, GSMUA_Achr5G27430_001, GSMUA_Achr2G22760_001, GSMUA_Achr11G05240_001, GSMUA_Achr10G01260_001, GSMUA_Achr3G00030_001, GSMUA_Achr7G00130_001, GSMUA_Achr11G22520_001,
GSMUA_Achr10G09850_001, GSMUA_Achr2G11030_001, GSMUA_Achr7G23150_001, GSMUA_Achr1G02090_001, GSMUA_Achr7G03090_001, GSMUA_Achr5G00610_001, GSMUA_Achr8G07950_001, GSMUA_Achr10G09000_001, GSMUA_Achr6G10510_001, GSMUA_Achr4G10240_001, GSMUA_Achr4G21750_001, GSMUA_Achr11G14590_001, GSMUA_Achr8G33970_001, GSMUA_Achr5G18060_001, GSMUA_Achr9G24520_001, GSMUA_Achr2G00580_001, GSMUA_AchrUn_randomG21090_001, GSMUA_Achr8G32650_001, GSMUA_Achr2G05980_001, GSMUA_Achr1G04610_001, GSMUA_Achr3G25990_001, GSMUA_Achr11G21590_001, GSMUA_Achr6G03590_001, GSMUA_Achr8G15080_001, GSMUA_Achr8G13730_001,
GSMUA_Achr10G07430_001, GSMUA_Achr6G01950_001, GSMUA_Achr1G19440_001, GSMUA_Achr6G16180_001, GSMUA_Achr11G05810_001, GSMUA_Achr10G12120_001, GSMUA_Achr11G22420_001, GSMUA_Achr6G30190_001, GSMUA_Achr8G00290_001, GSMUA_Achr1G20690_001, GSMUA_Achr9G13090_001, GSMUA_Achr2G12590_001, GSMUA_Achr4G15150_001, GSMUA_Achr11G26330_001, GSMUA_Achr7G11420_001, GSMUA_Achr6G35250_001, GSMUA_AchrUn_randomG05230_001, GSMUA_Achr8G14410_001, GSMUA_Achr3G03500_001, GSMUA_Achr11G05340_001, GSMUA_Achr6G20300_001, GSMUA_Achr7G23500_001, GSMUA_Achr1G18700_001, GSMUA_Achr5G20010_001, GSMUA_Achr1G04083_001,
GSMUA_Achr9G22650_001, GSMUA_Achr8G22240_001, GSMUA_Achr3G25390_001, GSMUA_AchrUn_randomG11430_001, GSMUA_Achr7G17250_001, GSMUA_AchrUn_randomG18060_001, GSMUA_Achr7G22830_001, GSMUA_Achr2G10130_001, GSMUA_Achr1G24430_001, GSMUA_Achr2G21110_001, GSMUA_Achr2G09070_001, GSMUA_Achr2G18460_001, GSMUA_AchrUn_randomG22980_001, GSMUA_Achr9G16270_001, GSMUA_AchrUn_randomG17950_001, GSMUA_Achr8G01470_001, GSMUA_Achr6G32080_001, GSMUA_Achr3G22390_001, GSMUA_Achr1G22390_001, GSMUA_Achr11G09400_001, GSMUA_Achr5G25880_001, GSMUA_Achr5G29510_001, GSMUA_Achr6G35070_001, GSMUA_AchrUn_randomG10930_001, GSMUA_Achr3G15740_001,
GSMUA_AchrUn_randomG09040_001, GSMUA_Achr11G25692_001, GSMUA_Achr6G05970_001, GSMUA_Achr8G14800_001, GSMUA_Achr4G02260_001, GSMUA_Achr9G04070_001, GSMUA_Achr11G01150_001, GSMUA_Achr6G06710_001, GSMUA_Achr10G03520_001, GSMUA_Achr4G25430_001, GSMUA_Achr4G11510_001, GSMUA_Achr9G15830_001, GSMUA_Achr6G29890_001, GSMUA_AchrUn_randomG13834_001, GSMUA_Achr11G23220_001, GSMUA_Achr11G12060_001, GSMUA_Achr11G08350_001, GSMUA_Achr1G21240_001, GSMUA_Achr10G26532_001, GSMUA_Achr2G20940_001, GSMUA_Achr2G07410_001, GSMUA_Achr4G11420_001, GSMUA_Achr4G23090_001, GSMUA_Achr6G15270_001, GSMUA_Achr6G26670_001,
GSMUA_Achr6G35910_001, GSMUA_AchrUn_randomG06780_001, GSMUA_Achr10G10133_001, GSMUA_Achr11G14440_001, GSMUA_Achr10G30210_001, GSMUA_Achr3G10390_001, GSMUA_Achr7G07980_001, GSMUA_Achr5G22770_001, GSMUA_Achr3G11870_001, GSMUA_AchrUn_randomG12750_001, GSMUA_AchrUn_randomG10390_001, GSMUA_Achr10G03030_001, GSMUA_Achr8G02620_001, GSMUA_Achr1G22330_001, GSMUA_Achr7G22000_001, GSMUA_Achr10G16880_001, GSMUA_AchrUn_randomG11330_001, GSMUA_Achr7G07420_001, GSMUA_Achr10G05270_001, GSMUA_Achr10G30800_001, GSMUA_Achr3G31090_001, GSMUA_AchrUn_randomG17790_001, GSMUA_AchrUn_randomG16840_001, GSMUA_AchrUn_randomG00750_001, GSMUA_Achr2G15770_001,
GSMUA_Achr8G02060_001, GSMUA_Achr6G20880_001, GSMUA_Achr10G24010_001, GSMUA_Achr5G10650_001, GSMUA_Achr3G07570_001, GSMUA_Achr11G00700_001, GSMUA_Achr5G12080_001, GSMUA_Achr1G02850_001, GSMUA_Achr4G15230_001, GSMUA_Achr11G03050_001, GSMUA_Achr9G07210_001, GSMUA_Achr4G25680_001, GSMUA_Achr8G23430_001, GSMUA_Achr3G00880_001, GSMUA_Achr8G23460_001, GSMUA_Achr2G17280_001, GSMUA_Achr1G26810_001, GSMUA_Achr3G31840_001, GSMUA_Achr5G20230_001, GSMUA_Achr3G20030_001, GSMUA_Achr5G18460_001, GSMUA_Achr10G07970_001, GSMUA_Achr9G01770_001, GSMUA_Achr4G30690_001, GSMUA_Achr8G07760_001,
GSMUA_Achr5G13000_001, GSMUA_Achr9G14640_001, GSMUA_Achr8G01630_001, GSMUA_Achr6G25840_001, GSMUA_Achr10G13360_001, GSMUA_Achr3G00370_001, GSMUA_Achr3G00790_001, GSMUA_Achr4G14970_001, GSMUA_Achr9G11720_001, GSMUA_Achr1G09920_001, GSMUA_Achr4G06840_001, GSMUA_Achr5G14410_001, GSMUA_Achr4G22300_001, GSMUA_AchrUn_randomG01490_001, GSMUA_Achr7G14120_001, GSMUA_Achr8G11140_001, GSMUA_Achr5G19070_001, GSMUA_Achr5G08780_001, GSMUA_Achr2G10440_001, GSMUA_Achr2G15730_001, GSMUA_Achr4G29100_001, GSMUA_Achr4G14640_001, GSMUA_Achr8G04350_001, GSMUA_Achr5G21260_001, GSMUA_Achr10G00350_001,
GSMUA_Achr11G16160_001, GSMUA_Achr8G32520_001, GSMUA_Achr3G02310_001, GSMUA_Achr6G20030_001, GSMUA_Achr10G18800_001, GSMUA_Achr11G12780_001, GSMUA_Achr2G04460_001, GSMUA_Achr11G11720_001, GSMUA_Achr4G29590_001, GSMUA_Achr3G29120_001, GSMUA_Achr3G03380_001, GSMUA_Achr11G16050_001, GSMUA_Achr4G02330_001, GSMUA_Achr7G06110_001, GSMUA_Achr2G04890_001, GSMUA_AchrUn_randomG15470_001, GSMUA_Achr7G19740_001, GSMUA_Achr6G35880_001, GSMUA_Achr10G04900_001, GSMUA_Achr7G02300_001, GSMUA_Achr1G00020_001, GSMUA_Achr9G04280_001, GSMUA_Achr3G23680_001, GSMUA_Achr10G17390_001, GSMUA_Achr4G09630_001,
GSMUA_Achr4G01290_001, GSMUA_Achr7G26400_001, GSMUA_Achr9G26060_001, GSMUA_Achr6G01730_001, GSMUA_Achr4G01080_001, GSMUA_Achr1G20080_001, GSMUA_Achr6G04400_001, GSMUA_Achr3G13660_001, GSMUA_Achr9G16000_001, GSMUA_Achr2G11850_001, GSMUA_Achr9G21360_001, GSMUA_Achr9G27260_001, GSMUA_Achr4G26030_001, GSMUA_Achr5G00730_001, GSMUA_Achr5G13630_001, GSMUA_Achr4G00800_001, GSMUA_Achr10G22380_001, GSMUA_Achr6G27920_001, GSMUA_Achr10G08660_001, GSMUA_Achr5G10100_001, GSMUA_Achr11G01700_001, GSMUA_Achr6G18450_001, GSMUA_Achr6G28820_001, GSMUA_Achr8G28540_001, GSMUA_Achr5G10750_001,
GSMUA_Achr5G28970_001, GSMUA_AchrUn_randomG27960_001, GSMUA_Achr6G02940_001, GSMUA_Achr3G15770_001, GSMUA_Achr5G26330_001, GSMUA_Achr11G03410_001, GSMUA_Achr4G20320_001, GSMUA_Achr6G25480_001, GSMUA_Achr8G17600_001, GSMUA_AchrUn_randomG19070_001, GSMUA_AchrUn_randomG06230_001, GSMUA_Achr3G11930_001, GSMUA_Achr7G00760_001, GSMUA_Achr3G04400_001, GSMUA_AchrUn_randomG09990_001, GSMUA_Achr8G28450_001, GSMUA_Achr8G15460_001, GSMUA_Achr7G21100_001, GSMUA_AchrUn_randomG25360_001, GSMUA_Achr6G14300_001, GSMUA_Achr10G02230_001, GSMUA_Achr8G03920_001, GSMUA_Achr10G06870_001, GSMUA_Achr6G28870_001, GSMUA_Achr1G00110_001,
GSMUA_AchrUn_randomG09150_001, GSMUA_Achr5G08710_001, GSMUA_Achr11G18090_001, GSMUA_Achr3G06080_001, GSMUA_Achr2G12180_001, GSMUA_Achr6G29830_001, GSMUA_Achr3G32410_001, GSMUA_Achr9G27500_001, GSMUA_Achr3G20370_001, GSMUA_Achr1G18820_001, GSMUA_Achr8G14890_001, GSMUA_Achr9G17210_001, GSMUA_Achr11G14410_001, GSMUA_Achr1G19430_001, GSMUA_Achr10G31230_001, GSMUA_Achr4G29220_001, GSMUA_Achr6G22000_001, GSMUA_Achr10G26100_001, GSMUA_AchrUn_randomG04970_001, GSMUA_Achr7G01690_001, GSMUA_Achr6G20810_001, GSMUA_Achr1G02040_001, GSMUA_Achr6G24660_001, GSMUA_Achr7G13640_001, GSMUA_Achr7G24830_001,
GSMUA_Achr8G00160_001, GSMUA_Achr2G02800_001, GSMUA_Achr8G01260_001, GSMUA_Achr3G07990_001, GSMUA_Achr5G26170_001, GSMUA_Achr2G19510_001, GSMUA_Achr11G06282_001, GSMUA_Achr6G35750_001, GSMUA_Achr5G29440_001, GSMUA_Achr9G00120_001, GSMUA_AchrUn_randomG04340_001, GSMUA_Achr5G18290_001, GSMUA_Achr3G17160_001, GSMUA_Achr9G29650_001, GSMUA_Achr8G32830_001, GSMUA_Achr10G14190_001, GSMUA_AchrUn_randomG04950_001, GSMUA_Achr8G15850_001, GSMUA_Achr8G11030_001, GSMUA_Achr6G31140_001, GSMUA_Achr4G28880_001, GSMUA_Achr3G04970_001, GSMUA_Achr6G00240_001, GSMUA_Achr11G08590_001, GSMUA_Achr10G00170_001,
GSMUA_Achr3G08620_001, GSMUA_Achr4G00730_001, GSMUA_Achr9G04350_001, GSMUA_Achr8G03520_001, GSMUA_Achr8G12980_001, GSMUA_Achr6G27450_001, GSMUA_Achr8G18690_001, GSMUA_Achr7G22502_001, GSMUA_Achr4G17810_001, GSMUA_Achr6G11900_001, GSMUA_Achr1G24840_001, GSMUA_Achr3G17720_001, GSMUA_Achr1G08290_001, GSMUA_Achr4G22150_001, GSMUA_Achr1G24460_001, GSMUA_Achr9G16280_001, GSMUA_Achr1G20930_001, GSMUA_Achr5G16340_001, GSMUA_Achr2G13350_001, GSMUA_Achr6G20670_001, GSMUA_Achr7G08350_001, GSMUA_Achr2G01630_001, GSMUA_Achr5G02613_001, GSMUA_AchrUn_randomG02630_001, GSMUA_Achr1G09220_001,
GSMUA_Achr7G09390_001, GSMUA_Achr8G33020_001, GSMUA_Achr11G25950_001, GSMUA_Achr6G24270_001, GSMUA_Achr1G25720_001, GSMUA_Achr8G26370_001, GSMUA_Achr5G26120_001, GSMUA_AchrUn_randomG00500_001, GSMUA_Achr3G15930_001, GSMUA_Achr3G25800_001, GSMUA_Achr1G09450_001, GSMUA_Achr4G32670_001, GSMUA_Achr7G12030_001, GSMUA_Achr8G02460_001, GSMUA_Achr8G04950_001, GSMUA_Achr6G28730_001, GSMUA_Achr9G00750_001, GSMUA_Achr9G11380_001, GSMUA_Achr11G26400_001, GSMUA_Achr6G11410_001, GSMUA_Achr9G25440_001, GSMUA_Achr10G21200_001, GSMUA_Achr6G06390_001, GSMUA_AchrUn_randomG08300_001, GSMUA_Achr7G07550_001,
GSMUA_Achr11G08020_001, GSMUA_AchrUn_randomG23150_001, GSMUA_Achr2G10330_001, GSMUA_AchrUn_randomG01230_001, GSMUA_Achr1G27190_001, GSMUA_Achr1G09340_001, GSMUA_Achr1G00970_001, GSMUA_Achr4G15930_001, GSMUA_Achr1G13835_001, GSMUA_Achr2G17450_001, GSMUA_Achr10G13000_001, GSMUA_Achr7G07340_001, GSMUA_Achr4G17230_001, GSMUA_Achr8G33960_001, GSMUA_Achr7G03460_001, GSMUA_Achr1G09190_001, GSMUA_Achr5G04600_001, GSMUA_Achr10G16210_001, GSMUA_Achr5G18500_001, GSMUA_Achr4G25220_001, GSMUA_Achr8G24090_001, GSMUA_Achr10G17850_001, GSMUA_Achr6G14490_001, GSMUA_Achr3G20810_001, GSMUA_AchrUn_randomG14562_001,
GSMUA_AchrUn_randomG23750_001, GSMUA_Achr6G01990_001, GSMUA_Achr3G13070_001, GSMUA_Achr9G23950_001, GSMUA_Achr7G18550_001, GSMUA_Achr2G05060_001, GSMUA_Achr3G03690_001, GSMUA_Achr6G17680_001, GSMUA_Achr2G12400_001, GSMUA_Achr1G19470_001, GSMUA_Achr6G09700_001, GSMUA_Achr8G11700_001, GSMUA_Achr11G09420_001, GSMUA_Achr4G32040_001, GSMUA_Achr1G26060_001, GSMUA_Achr3G17620_001, GSMUA_Achr2G10400_001, GSMUA_Achr2G03120_001, GSMUA_Achr9G07030_001, GSMUA_Achr11G13622_001, GSMUA_Achr9G03630_001, GSMUA_Achr1G01870_001, GSMUA_Achr11G23110_001, GSMUA_Achr9G18000_001, GSMUA_Achr4G12200_001,
GSMUA_Achr4G14960_001, GSMUA_Achr6G33810_001, GSMUA_Achr6G10410_001, GSMUA_Achr7G06700_001, GSMUA_Achr10G20360_001, GSMUA_Achr3G25660_001, GSMUA_Achr3G17010_001, GSMUA_Achr4G18440_001, GSMUA_Achr4G11540_001, GSMUA_Achr11G03190_001, GSMUA_AchrUn_randomG00310_001, GSMUA_AchrUn_randomG12160_001, GSMUA_Achr11G20390_001, GSMUA_Achr1G26290_001, GSMUA_Achr4G29630_001, GSMUA_Achr11G08690_001, GSMUA_Achr9G17850_001, GSMUA_Achr8G26480_001, GSMUA_Achr3G18150_001, GSMUA_Achr6G28810_001, GSMUA_Achr3G30030_001, GSMUA_Achr3G17340_001, GSMUA_Achr11G25790_001, GSMUA_Achr7G20900_001, GSMUA_Achr9G01240_001,
GSMUA_Achr4G09940_001, GSMUA_Achr4G20550_001, GSMUA_Achr8G21830_001, GSMUA_Achr2G04750_001, GSMUA_AchrUn_randomG20650_001, GSMUA_Achr1G27700_001, GSMUA_Achr6G23510_001, GSMUA_Achr8G04720_001, GSMUA_AchrUn_randomG01270_001, GSMUA_AchrUn_randomG04570_001, GSMUA_Achr8G07132_001, GSMUA_Achr9G18880_001, GSMUA_Achr3G02520_001, GSMUA_Achr7G01800_001, GSMUA_Achr7G12530_001, GSMUA_Achr2G13560_001, GSMUA_Achr3G24600_001, GSMUA_AchrUn_randomG24930_001, GSMUA_Achr3G29990_001, GSMUA_Achr6G08570_001, GSMUA_Achr11G03620_001, GSMUA_Achr2G16950_001, GSMUA_Achr6G31050_001, GSMUA_Achr3G02220_001, GSMUA_Achr1G06120_001,
GSMUA_Achr7G13600_001, GSMUA_Achr1G06200_001, GSMUA_Achr4G28610_001, GSMUA_Achr3G27390_001, GSMUA_Achr1G11730_001, GSMUA_Achr4G02580_001, GSMUA_Achr1G16040_001, GSMUA_Achr5G19080_001, GSMUA_Achr2G02080_001, GSMUA_Achr8G30660_001, GSMUA_Achr6G26420_001, GSMUA_Achr6G16940_001, GSMUA_Achr5G27750_001, GSMUA_Achr10G12590_001, GSMUA_Achr11G21830_001, GSMUA_Achr11G17970_001, GSMUA_AchrUn_randomG01170_001, GSMUA_Achr11G14923_001, GSMUA_Achr4G12520_001, GSMUA_Achr11G11350_001, GSMUA_Achr2G01270_001, GSMUA_Achr11G13640_001, GSMUA_Achr1G01060_001, GSMUA_Achr1G21700_001, GSMUA_Achr1G01260_001,
GSMUA_AchrUn_randomG28060_001, GSMUA_Achr2G00880_001, GSMUA_Achr11G01160_001, GSMUA_Achr3G25870_001, GSMUA_Achr7G08230_001, GSMUA_Achr3G05900_001, GSMUA_Achr6G17490_001, GSMUA_Achr1G21630_001, GSMUA_Achr11G25840_001, GSMUA_Achr4G16720_001, GSMUA_Achr6G27390_001, GSMUA_AchrUn_randomG22830_001, GSMUA_Achr11G21080_001, GSMUA_Achr7G12490_001, GSMUA_Achr3G30600_001, GSMUA_Achr6G14280_001, GSMUA_AchrUn_randomG27570_001, GSMUA_Achr9G17250_001, GSMUA_Achr11G14890_001, GSMUA_Achr3G15710_001, GSMUA_Achr10G19240_001, GSMUA_Achr1G19140_001, GSMUA_Achr1G26500_001, GSMUA_Achr2G16170_001, GSMUA_AchrUn_randomG05200_001,
GSMUA_Achr11G22280_001, GSMUA_Achr1G16610_001, GSMUA_Achr6G31550_001, GSMUA_Achr7G09460_001, GSMUA_Achr5G09420_001, GSMUA_Achr2G09260_001, GSMUA_Achr8G12280_001, GSMUA_Achr9G00320_001, GSMUA_Achr6G02820_001, GSMUA_Achr4G21110_001, GSMUA_Achr5G02840_001, GSMUA_Achr7G12020_001, GSMUA_Achr1G08990_001, GSMUA_Achr10G22870_001, GSMUA_Achr2G20460_001, GSMUA_Achr4G14830_001, GSMUA_AchrUn_randomG04470_001, GSMUA_Achr7G04750_001, GSMUA_Achr4G01990_001, GSMUA_Achr9G17990_001, GSMUA_Achr3G06790_001, GSMUA_AchrUn_randomG06680_001, GSMUA_Achr4G17610_001, GSMUA_Achr11G14010_001, GSMUA_Achr8G06780_001,
GSMUA_Achr6G33110_001, GSMUA_Achr4G21910_001, GSMUA_AchrUn_randomG17040_001, GSMUA_Achr2G18150_001, GSMUA_Achr6G07080_001, GSMUA_Achr9G24370_001, GSMUA_Achr8G31700_001, GSMUA_Achr5G27850_001, GSMUA_Achr1G08840_001, GSMUA_Achr3G12240_001, GSMUA_Achr4G06800_001, GSMUA_Achr7G20260_001, GSMUA_Achr9G01170_001, GSMUA_Achr9G17650_001, GSMUA_Achr10G01130_001, GSMUA_Achr1G20190_001, GSMUA_Achr2G11060_001, GSMUA_Achr3G04800_001, GSMUA_Achr11G21800_001, GSMUA_Achr8G19830_001, GSMUA_AchrUn_randomG22030_001, GSMUA_Achr8G09410_001, GSMUA_Achr10G06440_001, GSMUA_AchrUn_randomG27900_001, GSMUA_Achr5G28690_001,
GSMUA_Achr10G25670_001, GSMUA_Achr4G20020_001, GSMUA_Achr9G06050_001, GSMUA_Achr2G03540_001, GSMUA_Achr6G03610_001, GSMUA_Achr4G33530_001, GSMUA_Achr6G31530_001, GSMUA_Achr5G00030_001, GSMUA_Achr2G17150_001, GSMUA_Achr4G27122_001, GSMUA_Achr9G12360_001, GSMUA_Achr4G08440_001, GSMUA_Achr6G17870_001, GSMUA_Achr6G29320_001, GSMUA_Achr3G29790_001, GSMUA_Achr4G04860_001, GSMUA_Achr7G03540_001, GSMUA_Achr6G16560_001, GSMUA_Achr6G20660_001, GSMUA_Achr4G30060_001, GSMUA_Achr5G27970_001, GSMUA_Achr8G00780_001, GSMUA_Achr7G16720_001, GSMUA_Achr2G14990_001, GSMUA_Achr9G07380_001,
GSMUA_Achr6G13760_001, GSMUA_Achr1G02430_001, GSMUA_Achr8G27770_001, GSMUA_Achr4G11750_001, GSMUA_Achr4G27410_001, GSMUA_Achr6G21190_001, GSMUA_Achr7G02770_001, GSMUA_Achr10G30770_001, GSMUA_Achr6G21630_001, GSMUA_Achr5G18890_001, GSMUA_Achr5G08580_001, GSMUA_Achr2G04860_001, GSMUA_Achr1G11330_001, GSMUA_Achr3G02650_001, GSMUA_Achr10G29125_001, GSMUA_AchrUn_randomG28310_001, GSMUA_Achr11G19560_001, GSMUA_Achr6G01850_001, GSMUA_Achr1G18100_001, GSMUA_Achr3G24770_001, GSMUA_Achr4G01830_001, GSMUA_Achr3G08260_001, GSMUA_Achr4G32200_001, GSMUA_Achr1G08210_001, GSMUA_Achr11G25040_001,
GSMUA_Achr8G25920_001, GSMUA_Achr7G09350_001, GSMUA_Achr10G05080_001, GSMUA_Achr4G18790_001, GSMUA_Achr1G00240_001, GSMUA_Achr10G26570_001, GSMUA_Achr6G32590_001, GSMUA_Achr4G25170_001, GSMUA_Achr11G00500_001, GSMUA_Achr7G02490_001, GSMUA_Achr6G34500_001, GSMUA_Achr10G03090_001, GSMUA_Achr4G30620_001, GSMUA_Achr8G18220_001, GSMUA_Achr5G27200_001, GSMUA_Achr10G04930_001, GSMUA_Achr11G16340_001, GSMUA_Achr8G08130_001, GSMUA_Achr3G26170_001, GSMUA_AchrUn_randomG04530_001, GSMUA_Achr8G01970_001, GSMUA_Achr11G24330_001, GSMUA_Achr6G36830_001, GSMUA_Achr11G12470_001, GSMUA_Achr6G23280_001,
GSMUA_Achr1G09300_001, GSMUA_Achr10G30000_001, GSMUA_Achr3G06820_001, GSMUA_Achr10G14800_001, GSMUA_Achr8G00460_001, GSMUA_Achr6G25200_001, GSMUA_Achr3G25420_001, GSMUA_AchrUn_randomG10540_001, GSMUA_Achr9G17600_001, GSMUA_Achr8G22650_001, GSMUA_Achr1G07590_001, GSMUA_Achr10G26870_001, GSMUA_Achr4G06100_001, GSMUA_Achr7G26630_001, GSMUA_Achr1G27620_001, GSMUA_Achr8G29280_001, GSMUA_Achr3G13470_001, GSMUA_Achr9G05640_001, GSMUA_Achr3G14840_001, GSMUA_Achr11G22830_001, GSMUA_Achr9G05460_001, GSMUA_Achr3G25260_001, GSMUA_Achr1G06420_001, GSMUA_Achr1G17480_001, GSMUA_Achr5G07570_001,
GSMUA_Achr6G15600_001, GSMUA_Achr2G20050_001, GSMUA_Achr7G11950_001, GSMUA_Achr5G07820_001, GSMUA_Achr2G03290_001, GSMUA_Achr7G23070_001, GSMUA_Achr5G22760_001, GSMUA_Achr9G04090_001, GSMUA_Achr5G23370_001, GSMUA_AchrUn_randomG10890_001, GSMUA_Achr1G03170_001, GSMUA_Achr11G00240_001, GSMUA_Achr8G20010_001, GSMUA_Achr1G12010_001, GSMUA_Achr1G02880_001, GSMUA_Achr6G26240_001, GSMUA_Achr11G03130_001, GSMUA_Achr7G20820_001, GSMUA_AchrUn_randomG11280_001, GSMUA_Achr8G32040_001, GSMUA_Achr2G15490_001, GSMUA_Achr4G07200_001, GSMUA_Achr2G09590_001, GSMUA_Achr4G30570_001, GSMUA_Achr4G28530_001,
GSMUA_Achr7G06910_001, GSMUA_Achr5G18040_001, GSMUA_Achr7G25490_001, GSMUA_Achr4G14250_001, GSMUA_Achr9G21060_001, GSMUA_Achr7G02480_001, GSMUA_Achr7G09950_001, GSMUA_Achr6G32330_001, GSMUA_Achr11G11830_001, GSMUA_Achr9G24760_001, GSMUA_Achr6G35300_001, GSMUA_Achr4G10270_001, GSMUA_Achr5G13430_001, GSMUA_Achr10G17990_001, GSMUA_Achr5G29060_001, GSMUA_Achr8G25850_001, GSMUA_Achr2G01690_001, GSMUA_Achr5G23760_001, GSMUA_Achr10G14460_001, GSMUA_Achr2G13340_001, GSMUA_Achr9G29740_001, GSMUA_Achr6G15070_001, GSMUA_Achr7G16470_001, GSMUA_Achr8G31900_001, GSMUA_Achr3G18320_001,
GSMUA_Achr3G28130_001, GSMUA_Achr7G07030_001, GSMUA_Achr6G26330_001, GSMUA_Achr7G23740_001, GSMUA_Achr7G22580_001, GSMUA_Achr8G29220_001, GSMUA_Achr7G07080_001, GSMUA_Achr11G17690_001, GSMUA_Achr6G02210_001, GSMUA_Achr11G07690_001, GSMUA_Achr6G26770_001, GSMUA_Achr5G03980_001, GSMUA_Achr5G10150_001, GSMUA_Achr7G00680_001, GSMUA_Achr4G22070_001, GSMUA_Achr10G21060_001, GSMUA_Achr11G11880_001, GSMUA_Achr3G03900_001, GSMUA_Achr5G07220_001, GSMUA_Achr2G07220_001, GSMUA_Achr1G16930_001, GSMUA_Achr10G16310_001, GSMUA_Achr10G29980_001, GSMUA_Achr7G03420_001, GSMUA_AchrUn_randomG16610_001,
GSMUA_Achr7G21010_001, GSMUA_Achr6G02480_001, GSMUA_Achr8G15810_001, GSMUA_Achr5G06400_001, GSMUA_Achr6G27730_001, GSMUA_Achr8G00570_001, GSMUA_Achr5G03660_001, GSMUA_Achr7G14732_001, GSMUA_Achr5G09100_001, GSMUA_Achr11G09740_001, GSMUA_Achr4G00740_001, GSMUA_Achr4G01320_001, GSMUA_Achr7G20070_001, GSMUA_Achr8G06560_001, GSMUA_Achr4G28453_001, GSMUA_Achr8G03650_001, GSMUA_Achr7G06140_001, GSMUA_Achr10G15710_001, GSMUA_Achr8G24960_001, GSMUA_Achr8G19810_001, GSMUA_Achr9G30920_001, GSMUA_Achr3G29690_001, GSMUA_Achr3G28500_001, GSMUA_Achr6G29070_001, GSMUA_Achr6G17040_001,
GSMUA_Achr9G26080_001, GSMUA_Achr7G04500_001, GSMUA_Achr6G18390_001, GSMUA_Achr3G08702_001, GSMUA_Achr1G16280_001, GSMUA_Achr1G16390_001, GSMUA_Achr5G17650_001, GSMUA_Achr1G10280_001, GSMUA_AchrUn_randomG25120_001, GSMUA_Achr11G04250_001, GSMUA_Achr11G09280_001, GSMUA_Achr3G31950_001, GSMUA_Achr5G26460_001, GSMUA_Achr4G15660_001, GSMUA_Achr9G10860_001, GSMUA_Achr8G09150_001, GSMUA_AchrUn_randomG23810_001, GSMUA_Achr6G24180_001, GSMUA_Achr4G14410_001, GSMUA_Achr7G01500_001, GSMUA_Achr2G16540_001, GSMUA_Achr5G26232_001, GSMUA_Achr9G27170_001, GSMUA_Achr5G04050_001, GSMUA_Achr8G08290_001,
GSMUA_Achr11G09990_001, GSMUA_Achr9G05870_001, GSMUA_Achr4G14940_001, GSMUA_Achr10G03810_001, GSMUA_Achr1G12210_001, GSMUA_AchrUn_randomG19310_001, GSMUA_Achr1G28140_001, GSMUA_Achr6G06890_001, GSMUA_Achr2G20880_001, GSMUA_Achr9G12570_001, GSMUA_Achr6G05280_001, GSMUA_Achr8G15490_001, GSMUA_Achr11G19890_001, GSMUA_Achr1G01680_001, GSMUA_Achr5G17460_001, GSMUA_Achr2G23050_001, GSMUA_Achr8G34260_001, GSMUA_Achr8G00880_001, GSMUA_Achr1G20770_001, GSMUA_Achr7G27430_001, GSMUA_Achr1G26700_001, GSMUA_Achr1G18760_001, GSMUA_Achr2G03010_001, GSMUA_Achr9G24690_001, GSMUA_Achr1G23170_001,
GSMUA_Achr5G23480_001, GSMUA_Achr6G12140_001, GSMUA_Achr3G27830_001, GSMUA_Achr4G21630_001, GSMUA_Achr1G18410_001, GSMUA_Achr10G12630_001, GSMUA_Achr6G29250_001, GSMUA_Achr8G28910_001, GSMUA_AchrUn_randomG24560_001, GSMUA_Achr9G13920_001, GSMUA_Achr9G11220_001, GSMUA_AchrUn_randomG01800_001, GSMUA_Achr9G05050_001, GSMUA_Achr4G04010_001, GSMUA_Achr5G13600_001, GSMUA_Achr9G29220_001, GSMUA_Achr8G04850_001, GSMUA_Achr8G05250_001, GSMUA_Achr4G08852_001, GSMUA_Achr8G26020_001, GSMUA_Achr9G01820_001, GSMUA_Achr9G11660_001, GSMUA_Achr6G02760_001, GSMUA_Achr8G09120_001, GSMUA_Achr6G29490_001,
GSMUA_Achr11G17170_001, GSMUA_Achr7G16590_001, GSMUA_Achr6G06800_001, GSMUA_Achr9G01650_001, GSMUA_Achr10G01880_001, GSMUA_AchrUn_randomG25462_001, GSMUA_Achr1G27480_001, GSMUA_Achr3G04110_001, GSMUA_Achr10G01980_001, GSMUA_Achr1G21880_001, GSMUA_Achr6G14930_001, GSMUA_AchrUn_randomG22280_001, GSMUA_Achr2G18690_001, GSMUA_Achr11G05280_001, GSMUA_Achr8G17470_001, GSMUA_Achr6G27430_001, GSMUA_Achr10G01890_001, GSMUA_Achr9G12490_001, GSMUA_Achr10G25540_001, GSMUA_Achr7G10400_001, GSMUA_Achr3G09512_001, GSMUA_Achr9G14120_001, GSMUA_AchrUn_randomG02390_001, GSMUA_Achr8G27530_001, GSMUA_Achr8G09810_001,
GSMUA_Achr10G06890_001, GSMUA_Achr5G03860_001, GSMUA_Achr10G19350_001, GSMUA_Achr10G17530_001, GSMUA_Achr1G12840_001, GSMUA_Achr11G05850_001, GSMUA_Achr5G28510_001, GSMUA_Achr1G27500_001, GSMUA_Achr5G04240_001, GSMUA_Achr9G10690_001, GSMUA_Achr2G03963_001, GSMUA_Achr7G04360_001, GSMUA_Achr10G15930_001, GSMUA_Achr4G21480_001, GSMUA_Achr3G31960_001, GSMUA_Achr11G05630_001, GSMUA_Achr5G16220_001, GSMUA_Achr6G20590_001, GSMUA_Achr3G05040_001, GSMUA_Achr8G01810_001, GSMUA_Achr9G16690_001, GSMUA_Achr7G23510_001, GSMUA_Achr11G01080_001, GSMUA_Achr9G08180_001, GSMUA_Achr7G22110_001,
GSMUA_Achr8G23370_001, GSMUA_Achr10G22250_001, GSMUA_Achr8G24570_001, GSMUA_Achr3G17820_001, GSMUA_AchrUn_randomG10520_001, GSMUA_Achr10G28030_001, GSMUA_Achr4G05810_001, GSMUA_Achr6G03300_001, GSMUA_Achr10G23080_001, GSMUA_Achr4G32100_001, GSMUA_Achr2G21640_001, GSMUA_Achr5G27290_001, GSMUA_Achr8G16800_001, GSMUA_Achr4G17410_001, GSMUA_Achr7G21800_001, GSMUA_Achr10G11040_001, GSMUA_Achr5G10970_001, GSMUA_Achr4G00750_001, GSMUA_Achr6G13190_001, GSMUA_Achr7G10910_001, GSMUA_AchrUn_randomG20653_001, GSMUA_Achr3G27322_001, GSMUA_Achr3G27700_001, GSMUA_Achr1G21360_001, GSMUA_Achr7G02010_001,
GSMUA_Achr6G23180_001, GSMUA_Achr10G20960_001, GSMUA_Achr8G32872_001, GSMUA_Achr11G19650_001, GSMUA_Achr6G30400_001, GSMUA_Achr8G25740_001, GSMUA_Achr8G18740_001, GSMUA_Achr9G10930_001, GSMUA_AchrUn_randomG16830_001, GSMUA_Achr10G12090_001, GSMUA_Achr2G20530_001, GSMUA_Achr3G21820_001, GSMUA_Achr4G18610_001, GSMUA_Achr4G18780_001, GSMUA_Achr6G34640_001, GSMUA_Achr4G27010_001, GSMUA_Achr6G33480_001, GSMUA_Achr10G28920_001, GSMUA_Achr5G15130_001, GSMUA_Achr7G22860_001, GSMUA_Achr11G00780_001, GSMUA_AchrUn_randomG20890_001, GSMUA_Achr3G01100_001, GSMUA_Achr1G01080_001, GSMUA_Achr4G07740_001,
GSMUA_Achr11G06060_001, GSMUA_Achr9G21770_001, GSMUA_Achr11G01440_001, GSMUA_Achr9G09030_001, GSMUA_Achr10G19040_001, GSMUA_Achr7G22290_001, GSMUA_Achr10G10110_001, GSMUA_Achr1G27220_001, GSMUA_Achr11G04520_001, GSMUA_Achr10G10580_001, GSMUA_Achr1G19880_001, GSMUA_Achr3G07700_001, GSMUA_Achr7G10220_001, GSMUA_Achr8G03220_001, GSMUA_Achr7G06710_001, GSMUA_Achr7G00830_001, GSMUA_Achr6G28640_001, GSMUA_Achr8G34160_001, GSMUA_Achr2G00690_001, GSMUA_Achr7G12860_001, GSMUA_Achr2G22740_001, GSMUA_Achr3G08880_001, GSMUA_Achr4G24040_001, GSMUA_AchrUn_randomG25160_001, GSMUA_Achr9G15450_001
